Organism: Hordeum vulgare subsp. vulgare. Proteins placed by automatic annotation (unreviewed entries).

Member: cellulose synthase (UDP-forming) (EC 2.4.1.12). Genes: LOC123430548 (D9IXC7), F2CSG2, F2CZK0, F2DES5, F2DNV9, F2DRQ3, LOC123426920 (A0A287EC76), LOC123424693 (A0A8I6WGR9), LOC123401282 (A0A8I6YGV5), LOC123452883 (A0A8I6YMR4)
  [(1->4)-beta-D-glucosyl](n) + UDP-alpha-D-glucose = [(1->4)-beta-D-glucosyl](n+1) + UDP + H(+) [RHEA:19929]
Other members. Genes: F2DQ03, LOC123394950 (A0A8I6XMY2), LOC123398002 (A0A8I6YSE1)

Pathway: plant cellulose biosynthesis (glycan metabolism) in Hordeum vulgare subsp. vulgare.
